Pyridoxal 5'-phosphate salvage in Cynara cardunculus var. scolymus

Class: Cofactor metabolism. Proteins placed by automatic annotation (unreviewed entries).

Sub-pathway: pyridoxal 5'-phosphate from pyridoxamine 5'-phosphate
Step 1 of 1: NAD(P)H-hydrate epimerase (EC 5.1.99.6). Genes: Ccrd_025436 (A0A124S9R7)
  (6R)-NADPHX = (6S)-NADPHX [RHEA:32227]
  (6R)-NADHX = (6S)-NADHX [RHEA:32215]

Not placed at a step:
Other members. Genes: Ccrd_000590 (A0A103XUW1)
